Organism: Erigeron canadensis
Source: MapMan bin assignment (PLAZA 5.0)

Genes assigned to this bin (3):
- ECA234G3603
- ECA234G4043
- ECA248G0883

MapMan bin: Protein biosynthesis > translation initiation > mRNA loading > eIF4F mRNA unwinding complex > component eIF4G
Identifier: 17.4.2.3.2
Parent bin: Protein biosynthesis > translation initiation > mRNA loading > eIF4F mRNA unwinding complex
